# Frmd3
Organism: Rattus norvegicus (translated from human by orthology)
Evidence: text mining, prediction, high-throughput screens or automatic expansion of pathway diagrams; not curated as such by hand
Identifier: A0A8I5ZT99

Text-mined or predicted regulation:
1. Transcription factors without a cited paper, each regulates transcription of Frmd3: A0A8I5ZMQ8, A6KC47, Egr1, Fos, Foxa1, Hnf4a, Mitf, Prdm14, Tfap2c, Tp53 [PAZAR, DoRothEA confidence D]; A6HB98, A6IUK8, A6JL80, A6K4S7, Ascl1, Cdx2, Hes1, Hnf4g, Ncoa3, Nfe2l2, Nme2, Nr5a2, Tead4, Twist1 [ReMap, DoRothEA confidence D]; A6IXY6 [ARACNe-GTEx, ReMap, DoRothEA confidence C]; Esr1, Gata3 [PAZAR, ReMap, DoRothEA confidence B]; Gata2 [JASPAR, PAZAR, ReMap, DoRothEA confidence B]; Myod1 [HOCOMOCO, ReMap, DoRothEA confidence C]